Phosphatidylethanolamine biosynthesis in Sulfuriferula nivalis

Class: Phospholipid metabolism. Proteins placed by automatic annotation (unreviewed entries).

Sub-pathway: phosphatidylethanolamine from CDP-diacylglycerol
Step 2 of 2: phosphatidylserine decarboxylase (EC 4.1.1.65). Genes: psd (SFSGTM_18760, A0A809S367)
  a 1,2-diacyl-sn-glycero-3-phospho-L-serine + H(+) = a 1,2-diacyl-sn-glycero-3-phosphoethanolamine + CO2 [RHEA:20828]
